Lipid A biosynthesis in Akkermansia muciniphila ATCC BAA-835

Genome GCF_000020225.1 (Verrucomicrobiota); 9 of 9 orthologous groups present.

- LpxA, Acyl-[acyl carrier protein]--UDP-N-acetylglucosamine O-acyltransferase (COG1043; EC 2.3.1.129): AMUC_RS01030 (WP_012419239.1, 259 aa)
  a (3R)-hydroxyacyl-[ACP] + UDP-N-acetyl-alpha-D-glucosamine = a UDP-3-O-[(3R)-3-hydroxyacyl]-N-acetyl-alpha-D-glucosamine + holo-[ACP]
- LpxC, UDP-3-O-acyl-N-acetylglucosamine deacetylase (COG0774; EC 3.5.1.108): AMUC_RS10235 (WP_012420945.1, 438 aa)
  a UDP-3-O-[(3R)-3-hydroxyacyl]-N-acetyl-alpha-D-glucosamine + H2O = a UDP-3-O-[(3R)-3-hydroxyacyl]-alpha-D-glucosamine + acetate
- LpxD, UDP-3-O-[3-hydroxymyristoyl] glucosamine N-acyltransferase (COG1044; EC 2.3.1.191): AMUC_RS02245 (WP_012419459.1, 345 aa)
  a UDP-3-O-[(3R)-3-hydroxyacyl]-alpha-D-glucosamine + a (3R)-hydroxyacyl-[ACP] = a UDP-2-N,3-O-bis[(3R)-3-hydroxyacyl]-alpha-D-glucosamine + holo-[ACP] + H(+)
- LpxB, Lipid A disaccharide synthetase (COG0763; EC 2.4.1.182): AMUC_RS10955 (WP_042448415.1, 372 aa)
  a lipid X + a UDP-2-N,3-O-bis[(3R)-3-hydroxyacyl]-alpha-D-glucosamine = a lipid A disaccharide + UDP + H(+)
- LpxK, Tetraacyldisaccharide-1-P 4'-kinase (Lipid A 4'-kinase) (COG1663; EC 2.7.1.130): AMUC_RS03155 (WP_012419627.1, 401 aa)
  a lipid A disaccharide + ATP = a lipid IVA + ADP + H(+)
- KdsA, 3-deoxy-D-manno-octulosonic acid (KDO) 8-phosphate synthase (COG2877; EC 2.5.1.55): AMUC_RS03680 (WP_012419728.1, 271 aa)
  D-arabinose 5-phosphate + phosphoenolpyruvate + H2O = 3-deoxy-alpha-D-manno-2-octulosonate-8-phosphate + phosphate
- KdsB, CMP-2-keto-3-deoxyoctulosonic acid synthetase (COG1212; EC 2.7.7.38): AMUC_RS00975 (WP_012419228.1, 249 aa)
  3-deoxy-alpha-D-manno-oct-2-ulosonate + CTP = CMP-3-deoxy-beta-D-manno-octulosonate + diphosphate
- KdtA, 3-deoxy-D-manno-octulosonic-acid transferase (COG1519; EC 2.4.99.12;EC 2.4.99.13): AMUC_RS02605 (WP_012419527.1, 428 aa)
  a lipid IVA + CMP-3-deoxy-beta-D-manno-octulosonate = an alpha-Kdo-(2->6)-lipid IVA + CMP + H(+); an alpha-Kdo-(2->6)-lipid IVA + CMP-3-deoxy-beta-D-manno-octulosonate = an alpha-Kdo-(2->4)-alpha-Kdo-(2->6)-lipid IVA + CMP + H(+)
- LpxP, Palmitoleoyl-ACP: Kdo2-lipid-IV acyltransferase (COG1560; EC 2.3.1.242): AMUC_RS08245 (WP_042448154.1, 641 aa)
  (9Z)-hexadecenoyl-[ACP] + alpha-Kdo-(2->4)-alpha-Kdo-(2->6)-lipid IVA (E. coli) = (9Z)-hexadecenoyl-(Kdo)2-lipid IVA (E. coli) + holo-[ACP]
